# Carbohydrate metabolism > nucleotide sugar biosynthesis > UDP-D-xylose biosynthesis > UDP-D-glucuronic acid decarboxylase

Organism: Arabidopsis thaliana
Source: MapMan bin assignment (PLAZA 5.0)

Genes assigned to this bin (6):
- AUD1 (NAD(P)-binding Rossmann-fold superfamily protein)
- UXS1 (UDP-glucuronic acid decarboxylase 1)
- UXS3 (UDP-glucuronic acid decarboxylase 3)
- UXS4 (UDP-xylose synthase 4)
- UXS5 (UDP-XYL synthase 5)
- UXS6 (UDP-XYL synthase 6)

Identifier: 3.13.5.1
Parent bin: Carbohydrate metabolism > nucleotide sugar biosynthesis > UDP-D-xylose biosynthesis
